One subsystem of EMBL GEMs Desulfotignum balticum DSM 7044, a genome-scale metabolic model of Desulfotignum balticum DSM 7044: 32 reactions and 18 genes.
The model file names no subsystems; reactions are grouped by the subsystem or pathway that their identifiers have in BiGG, VMH, KEGG or MetaCyc, so a group may be only a fragment of its pathway.

- D-Alanyl-D-alanine + H2O -> 2 D-Alanine in the cytosol. D-alanine-D-alanine dipeptidase (EC 3.4.13.22), encoded by WP_006966946.1.
- H2O + Two disacharide linked murein units, pentapeptide crosslinked tetrapeptide (A2pm->D-ala) (middle of chain) -> Two linked disacharide pentapeptide and tetrapeptide murein units (uncrosslinked, middle of chain) in the periplasm. Murein D,D-endopeptidase (murein5px4p) (periplasm), encoded by WP_084489840.1.
- H2O + Three disacharide linked murein units (tetrapeptide crosslinked tetrapeptide (A2pm->D-ala) & tetrapeptide corsslinked tetrapeptide (A2pm->D-ala)) (middle of chain) -> Three disacharide linked murein units (tetrapeptide crosslinked tetrapeptide (A2pm->D-ala), one uncrosslinked tetrapaptide) (middle of chain) in the periplasm. Murein D,D-endopeptidase (murein4px4px4p) (periplasm), encoded by WP_084489840.1.
- Three disacharide linked murein units (tetrapeptide crosslinked tetrapeptide (A2pm->D-ala), one uncrosslinked tetrapaptide) (middle of chain) -> N-Acetyl-D-glucosamine(anhydrous)N-Acetylmuramyl-tetrapeptide + Two disacharide linked murein units, tetrapeptide corsslinked tetrapeptide (A2pm->D-ala) (middle of chain) in the periplasm. Murein lytic transglycosylase (murein4px4p4p) (periplasm), encoded by WP_024333666.1 or WP_024333702.1 or WP_024333890.1 or WP_024334503.1 or WP_024335893.1.
- N-Acetyl-D-glucosamine(anhydrous)N-Acetylmuramyl-tetrapeptide + H2O -> L-alanine-D-glutamate-meso-2,6-diaminoheptanedioate-D-alanine + N-Acetyl-D-glucosamine(anhydrous)N-Acetylmuramic acid in the periplasm. N-Acetyl-D-glucosamine(anhydrous)N-Acetylmuramyl-tetrapeptide amidase (periplasm), encoded by WP_029725030.1.
- L-alanine-D-glutamate-meso-2,6-diaminoheptanedioate-D-alanine + H2O -> L-alanine-D-glutamate-meso-2,6-diaminoheptanedioate + D-Alanine in the periplasm. Tetrapeptide L,D-carboxypeptidase (periplasm), no gene assigned.
- ATP [cytosol] + H2O [cytosol] + L-alanine-D-glutamate-meso-2,6-diaminoheptanedioate [periplasm] -> L-alanine-D-glutamate-meso-2,6-diaminoheptanedioate [cytosol] + ADP [cytosol] + H+ [cytosol] + Phosphate [cytosol]. Tripeptide (LalaDgluMdap) transport via ABC system (periplasm), no gene assigned.
- L-alanine-D-glutamate-meso-2,6-diaminoheptanedioate + ATP + UDP-N-acetylmuramate -> ADP + H+ + Phosphate + UDP-N-acetylmuramoyl-L-alanyl-D-gamma-glutamyl-meso-2,6-diaminopimelate in the cytosol. UDP-N-acetylmuramate:L-alanyl-gamma-D-glutamyl-meso-diaminopimelate ligase, encoded by WP_024334992.1.
- N-Acetyl-D-glucosamine(anhydrous)N-Acetylmuramic acid [periplasm] + H+ [periplasm] -> N-Acetyl-D-glucosamine(anhydrous)N-Acetylmuramic acid [cytosol] + H+ [cytosol]. GlcNAc-anhMurNAc transport in via proton symport (periplasm), encoded by WP_024335297.1.
- N-Acetyl-D-glucosamine(anhydrous)N-Acetylmuramic acid + H2O -> N-Acetyl-D-glucosamine + 1,6-anhydrous-N-Acetylmuramate in the cytosol. N-Acetyl-D-glucosamine(anhydrous)N-Acetylmuramyl beta -1,4-N-acetylglucosaminidase, encoded by WP_024335444.1.
- N-Acetyl-D-glucosamine + ATP -> N-Acetyl-D-glucosamine 6-phosphate + ADP + H+ in the cytosol. N-acetylglucosamine kinase (EC 2.7.1.59), no gene assigned.
- 1,6-anhydrous-N-Acetylmuramate + ATP + H2O -> N-acetylmuramate 6-phosphate + ADP + H+ in the cytosol. 1,6-anhydrous-N-Acetylmuramate kinase, no gene assigned.
- N-Acetyl-D-glucosamine(anhydrous)N-Acetylmuramyl-tetrapeptide [periplasm] + H+ [periplasm] -> N-Acetyl-D-glucosamine(anhydrous)N-Acetylmuramyl-tetrapeptide [cytosol] + H+ [cytosol]. GlcNAc-anhMurNAc tetrapeptide transport in via proton symport (periplasm), encoded by WP_024335297.1.
- N-Acetyl-D-glucosamine(anhydrous)N-Acetylmuramyl-tetrapeptide + H2O -> L-alanine-D-glutamate-meso-2,6-diaminoheptanedioate-D-alanine + N-Acetyl-D-glucosamine(anhydrous)N-Acetylmuramic acid in the cytosol. N-Acetyl-D-glucosamine(anhydrous)N-Acetylmuramyl-tetrapeptide amidase, encoded by WP_024333251.1 or WP_029725030.1.
- L-alanine-D-glutamate-meso-2,6-diaminoheptanedioate-D-alanine + H2O -> L-alanine-D-glutamate-meso-2,6-diaminoheptanedioate + D-Alanine in the cytosol. Tetrapeptide L,D-carboxypeptidase, encoded by WP_024334722.1.
- L-alanine-D-glutamate-meso-2,6-diaminoheptanedioate-D-alanine + ATP + UDP-N-acetylmuramate -> ADP + H+ + Phosphate + UDP-N-acetylmuramoyl-L-alanyl-D-gamma-glutamyl-meso-2,6-diaminopimelate-D-alanine in the cytosol. UDP-N-acetylmuramate:L-alanyl-gamma-D-glutamyl-meso-diaminopimelate-D-alanine ligase, encoded by WP_024334992.1.
- H2O + UDP-N-acetylmuramoyl-L-alanyl-D-gamma-glutamyl-meso-2,6-diaminopimelate-D-alanine -> D-Alanine + UDP-N-acetylmuramoyl-L-alanyl-D-gamma-glutamyl-meso-2,6-diaminopimelate in the cytosol. UDP-N-acetylmuramoyl-L-alanyl-D-gamma-glutamyl-meso-2,6-diaminopimelate-D-alanine L,D-carboxypeptidase, encoded by WP_024334722.1.
- N-Acetyl-D-glucosamine(anhydrous)N-Acetylmuramyl-tetrapeptide + H2O -> D-Alanine + N-Acetyl-D-glucosamine(anhydrous)N-Acetylmuramyl-tripeptide in the cytosol. N-Acetyl-D-glucosamine(anhydrous)N-Acetylmuramyl-tetrapeptide L,D-carboxypeptidase, encoded by WP_024334722.1.
- N-Acetyl-D-glucosamine(anhydrous)N-Acetylmuramyl-tripeptide + H2O -> L-alanine-D-glutamate-meso-2,6-diaminoheptanedioate + N-Acetyl-D-glucosamine(anhydrous)N-Acetylmuramic acid in the cytosol. N-Acetyl-D-glucosamine(anhydrous)N-Acetylmuramyl-tripeptide amidase, encoded by WP_024333251.1 or WP_029725030.1.
- N-Acetyl-D-glucosamine(anhydrous)N-Acetylmuramyl-tripeptide + H2O -> N-Acetyl-D-glucosamine + 1,6-anhydrous-N-Acetylmuramyl-tripeptide in the cytosol. N-Acetyl-D-glucosamine(anhydrous)N-Acetylmuramyl-tripeptide beta -1,4-N-acetylglucosaminidase, encoded by WP_024335444.1.
- 1,6-anhydrous-N-Acetylmuramyl-tripeptide + H2O -> L-alanine-D-glutamate-meso-2,6-diaminoheptanedioate + 1,6-anhydrous-N-Acetylmuramate in the cytosol. Anhydrous-N-Acetylmuramyl-tripeptide amidase, encoded by WP_024333251.1 or WP_029725030.1.
- N-Acetyl-D-glucosamine(anhydrous)N-Acetylmuramyl-tetrapeptide + H2O -> N-Acetyl-D-glucosamine + 1,6-anhydrous-N-Acetylmuramyl-tetrapeptide in the cytosol. N-Acetyl-D-glucosamine(anhydrous)N-Acetylmuramyl-tetrapeptide beta -1,4-N-acetylglucosaminidase, encoded by WP_024335444.1.
- 1,6-anhydrous-N-Acetylmuramyl-tetrapeptide + H2O -> L-alanine-D-glutamate-meso-2,6-diaminoheptanedioate-D-alanine + 1,6-anhydrous-N-Acetylmuramate in the cytosol. Anhydrous-N-Acetylmuramyl-tetrapeptide amidase, encoded by WP_024333251.1 or WP_029725030.1.
- 1,6-anhydrous-N-Acetylmuramyl-tetrapeptide + H2O -> D-Alanine + 1,6-anhydrous-N-Acetylmuramyl-tripeptide in the cytosol. Anhydrous-N-Acetylmuramyl-tetrapeptide L,D-carboxypeptidase, encoded by WP_024334722.1.
- H2O + Two disacharide linked murein units, tetrapeptide corsslinked tetrapeptide (A2pm->D-ala) (middle of chain) -> Two linked disacharide tetrapeptide murein units (uncrosslinked, middle of chain) in the periplasm. Murein D,D-endopeptidase (murein4px4p) (periplasm), encoded by WP_084489840.1.
- Two linked disacharide tetrapeptide murein units (uncrosslinked, middle of chain) -> 2 N-Acetyl-D-glucosamine(anhydrous)N-Acetylmuramyl-tetrapeptide in the periplasm. Murein lytic transglycosylase (murein4p4p) (periplasm), encoded by WP_024333666.1 or WP_024333702.1 or WP_024333890.1 or WP_024334503.1 or WP_024335893.1.
- H2O + Two disacharide linked murein units, tripeptide crosslinked tripeptide (A2pm->A2pm) (middle of chain) -> Two linked disacharide tripeptide murein units (uncrosslinked, middle of chain) in the periplasm. Murein L,D-endopeptidase (murein3px3p) (periplasm), encoded by WP_006965403.1 or WP_024333236.1 or WP_024334374.1 or WP_024334973.1 or WP_084489706.1.
- Two linked disacharide tripeptide murein units (uncrosslinked, middle of chain) -> 2 N-Acetyl-D-glucosamine(anhydrous)N-Acetylmuramyl-tripeptide in the periplasm. Murein lytic transglycosylase (murein3p3p) (periplasm), encoded by WP_024333666.1 or WP_024333702.1 or WP_024333890.1 or WP_024334503.1 or WP_024335893.1.
- N-Acetyl-D-glucosamine(anhydrous)N-Acetylmuramyl-tripeptide + H2O -> L-alanine-D-glutamate-meso-2,6-diaminoheptanedioate + N-Acetyl-D-glucosamine(anhydrous)N-Acetylmuramic acid in the periplasm. N-Acetyl-D-glucosamine(anhydrous)N-Acetylmuramyl-tripeptide amidase (periplasm), encoded by WP_029725030.1.
- N-Acetyl-D-glucosamine(anhydrous)N-Acetylmuramyl-tripeptide [periplasm] + H+ [periplasm] -> N-Acetyl-D-glucosamine(anhydrous)N-Acetylmuramyl-tripeptide [cytosol] + H+ [cytosol]. GlcNAc-anhMurNAc tripeptide transport in via proton symport (periplasm), encoded by WP_024335297.1.
- H2O + Two disacharide linked murein units, pentapeptide corsslinked tripeptide (A2pm->A2pm) (middle of chain) -> Two linked disacharide pentapeptide and tripeptide murein units (uncrosslinked, middle of chain) in the periplasm. Murein L,D-endopeptidase (murein5px3p) (periplasm), encoded by WP_006965403.1 or WP_024333236.1 or WP_024334374.1 or WP_024334973.1 or WP_084489706.1.
- Two linked disacharide tetrapeptide and tripeptide murein units (uncrosslinked, middle of chain) -> N-Acetyl-D-glucosamine(anhydrous)N-Acetylmuramyl-tripeptide + N-Acetyl-D-glucosamine(anhydrous)N-Acetylmuramyl-tetrapeptide in the periplasm. Murein lytic transglycosylase (murein4p3p) (periplasm), encoded by WP_024333666.1 or WP_024333702.1 or WP_024333890.1 or WP_024334503.1 or WP_024335893.1.

Genes: WP_024334722.1, WP_024333251.1, WP_029725030.1, WP_024335444.1, WP_024335297.1, WP_006966946.1, WP_084489840.1, WP_006965403.1, WP_024333236.1, WP_024334374.1, WP_024334973.1, WP_084489706.1, WP_024333666.1, WP_024333702.1, WP_024333890.1, WP_024334503.1, WP_024335893.1, WP_024334992.1

Subsystem: Murein Recycling